Folate biosynthesis - Vitreoscilla filiformis
KEGG pathway vff00790
Organism: Vitreoscilla filiformis (Prokaryotes > Bacteria > Betaproteobacteria > Vitreoscilla)
Genes are placed on KEGG's reference pathway by orthology. The organism may not use every step.
Class: Metabolism > Metabolism of cofactors and vitamins

## Tetrahydrofolate biosynthesis, GTP => THF (module M00126, complete in this genome)
(1) GTP => Formamidopyrimidine nucleoside triphosphate. GTP + H2O <=> Formamidopyrimidine nucleoside triphosphate (R00428, EC 3.5.4.16). Catalysed by GTP cyclohydrolase IA: VITFI_CDS0567; GTP cyclohydrolase IB: VITFI_CDS1683.
(2) Formamidopyrimidine nucleoside triphosphate => 2,5-Diaminopyrimidine nucleoside triphosphate. Formamidopyrimidine nucleoside triphosphate + H2O <=> 2,5-Diaminopyrimidine nucleoside triphosphate + Formate (R05046, EC 3.5.4.16). Catalysed by GTP cyclohydrolase IA: VITFI_CDS0567; GTP cyclohydrolase IB: VITFI_CDS1683.
(3) 2,5-Diaminopyrimidine nucleoside triphosphate <=> 2,5-Diamino-6-(5'-triphosphoryl-3',4'-trihydroxy-2'-oxopentyl)-amino-4-oxopyrimidine (R05048, EC 3.5.4.16). Catalysed by GTP cyclohydrolase IA: VITFI_CDS0567; GTP cyclohydrolase IB: VITFI_CDS1683.
(4) 2,5-Diamino-6-(5'-triphosphoryl-3',4'-trihydroxy-2'-oxopentyl)-amino-4-oxopyrimidine => 7,8-Dihydroneopterin 3'-triphosphate. 7,8-Dihydroneopterin 3'-triphosphate + H2O <=> 2,5-Diamino-6-(5'-triphosphoryl-3',4'-trihydroxy-2'-oxopentyl)-amino-4-oxopyrimidine (R04639, EC 3.5.4.16). Catalysed by GTP cyclohydrolase IA: VITFI_CDS0567; GTP cyclohydrolase IB: VITFI_CDS1683.
(5) 7,8-Dihydroneopterin 3'-triphosphate => Dihydroneopterin phosphate. 7,8-Dihydroneopterin 3'-triphosphate + H2O <=> Dihydroneopterin phosphate + Diphosphate (R04638, EC 3.6.1.67). Catalysed by dihydroneopterin triphosphate diphosphatase: VITFI_CDS3021.
(6) Dihydroneopterin phosphate => 7,8-Dihydroneopterin. Reaction R04621. No gene is listed for this step.
(7) 7,8-Dihydroneopterin => 6-(Hydroxymethyl)-7,8-dihydropterin. 7,8-Dihydroneopterin <=> Glycolaldehyde + 6-(Hydroxymethyl)-7,8-dihydropterin (R03504, EC 4.1.2.25). Catalysed by 7,8-dihydroneopterin aldolase/epimerase/oxygenase: VITFI_CDS1364.
(8) 6-(Hydroxymethyl)-7,8-dihydropterin => 6-Hydroxymethyl-7,8-dihydropterin diphosphate. ATP + 6-(Hydroxymethyl)-7,8-dihydropterin <=> AMP + 6-Hydroxymethyl-7,8-dihydropterin diphosphate (R03503, EC 2.7.6.3). Catalysed by 2-amino-4-hydroxy-6-hydroxymethyldihydropteridine diphosphokinase: VITFI_CDS2537.
(9) From the product of step 7: 6-(Hydroxymethyl)-7,8-dihydropterin => Dihydropteroate. 6-(Hydroxymethyl)-7,8-dihydropterin + 4-Aminobenzoate <=> Dihydropteroate + H2O (R03066, EC 2.5.1.15). Catalysed by dihydropteroate synthase: VITFI_CDS1816.
(10) From the product of step 8: 6-Hydroxymethyl-7,8-dihydropterin diphosphate => Dihydropteroate. 6-Hydroxymethyl-7,8-dihydropterin diphosphate + 4-Aminobenzoate <=> Diphosphate + Dihydropteroate (R03067, EC 2.5.1.15). Catalysed by dihydropteroate synthase: VITFI_CDS1816.
(11) Dihydropteroate => Dihydrofolate. ATP + Dihydropteroate + L-Glutamate <=> ADP + Orthophosphate + Dihydrofolate (R02237, EC 6.3.2.12, 6.3.2.17). Catalysed by dihydrofolate synthase / folylpolyglutamate synthase: VITFI_CDS2929.
(12) Dihydrofolate <=> Tetrahydrofolate. Tetrahydrofolate + NAD+ <=> Dihydrofolate + NADH + H+ (R00936, EC 1.5.1.3). Catalysed by dihydrofolate reductase: VITFI_CDS2181. Alternatively: Tetrahydrofolate + NADP+ <=> Dihydrofolate + NADPH + H+ (R00939, EC 1.5.1.3). Catalysed by dihydrofolate reductase: VITFI_CDS2181.

## PreQ1 biosynthesis, GTP => 7-Aminomethyl-7-deazaguanine (module M00988, complete in this genome)
(1) GTP => Formamidopyrimidine nucleoside triphosphate. Reaction R00428 (VITFI_CDS0567, VITFI_CDS1683), as in step 1 of module M00126.
(2) Formamidopyrimidine nucleoside triphosphate => 2,5-Diaminopyrimidine nucleoside triphosphate. Reaction R05046 (VITFI_CDS0567, VITFI_CDS1683), as in step 2 of module M00126.
(3) 2,5-Diaminopyrimidine nucleoside triphosphate => 2,5-Diamino-6-(5'-triphosphoryl-3',4'-trihydroxy-2'-oxopentyl)-amino-4-oxopyrimidine. Reaction R05048 (VITFI_CDS0567, VITFI_CDS1683), as in step 3 of module M00126.
(4) 2,5-Diamino-6-(5'-triphosphoryl-3',4'-trihydroxy-2'-oxopentyl)-amino-4-oxopyrimidine => 7,8-Dihydroneopterin 3'-triphosphate. Reaction R04639 (VITFI_CDS0567, VITFI_CDS1683), as in step 4 of module M00126.
(5) 7,8-Dihydroneopterin 3'-triphosphate => 6-Carboxy-5,6,7,8-tetrahydropterin. 7,8-Dihydroneopterin 3'-triphosphate + H2O <=> 6-Carboxy-5,6,7,8-tetrahydropterin + Acetaldehyde + Triphosphate (R09959, EC 4.1.2.50). Catalysed by 6-pyruvoyltetrahydropterin/6-carboxytetrahydropterin synthase: VITFI_CDS2792.
(6) 6-Carboxy-5,6,7,8-tetrahydropterin => 7-Carboxy-7-carbaguanine. 6-Carboxy-5,6,7,8-tetrahydropterin <=> 7-Carboxy-7-carbaguanine + Ammonia (R10002, EC 4.3.99.3). Catalysed by 7-carboxy-7-deazaguanine synthase: VITFI_CDS2793.
(7) 7-Carboxy-7-carbaguanine => 7-Cyano-7-carbaguanine. 2 ATP + Ammonia + 7-Carboxy-7-carbaguanine <=> 2 AMP + 2 Diphosphate + 7-Cyano-7-carbaguanine (R09978, EC 6.3.4.20). Catalysed by 7-cyano-7-deazaguanine synthase: VITFI_CDS0571.
(8) 7-Cyano-7-carbaguanine => 7-Aminomethyl-7-carbaguanine. 7-Aminomethyl-7-carbaguanine + 2 NADP+ <=> 7-Cyano-7-carbaguanine + 2 NADPH + 2 H+ (R07605, EC 1.7.1.13). Catalysed by 7-cyano-7-deazaguanine reductase: VITFI_CDS2327.

## Molybdenum cofactor biosynthesis, GTP => molybdenum cofactor (module M00880, complete in this genome)
(1) GTP => (8S)-3',8-Cyclo-7,8-dihydroguanosine 5'-triphosphate. GTP + S-Adenosyl-L-methionine + Reduced acceptor <=> (8S)-3',8-Cyclo-7,8-dihydroguanosine 5'-triphosphate + 5'-Deoxyadenosine + L-Methionine + Acceptor (R09394, EC 4.1.99.22). Catalysed by GTP 3',8-cyclase: VITFI_CDS2630.
(2) (8S)-3',8-Cyclo-7,8-dihydroguanosine 5'-triphosphate => Precursor Z. (8S)-3',8-Cyclo-7,8-dihydroguanosine 5'-triphosphate + H2O <=> Precursor Z + Diphosphate (R11372, EC 4.6.1.17). Catalysed by cyclic pyranopterin monophosphate synthase: VITFI_CDS0737.
(3) Precursor Z => Molybdopterin. Precursor Z + 2 Thiocarboxy-[sulfur-carrier protein] <=> Molybdopterin + 2 Sulfur-carrier protein (R09395, EC 2.8.1.12). Catalysed by molybdopterin synthase catalytic subunit: VITFI_CDS2615.
(4) Molybdopterin => Adenylated molybdopterin. ATP + Molybdopterin <=> Diphosphate + Adenylated molybdopterin (R09726, EC 2.7.7.75). Catalysed by molybdopterin adenylyltransferase: VITFI_CDS2598.
(5) Adenylated molybdopterin => Molybdoenzyme molybdenum cofactor. Adenylated molybdopterin + Molybdate <=> Molybdoenzyme molybdenum cofactor + AMP + H2O (R09735, EC 2.10.1.1). Catalysed by molybdopterin molybdotransferase: VITFI_CDS2617, VITFI_CDS3153.

## Further reactions
  GTP => 2,5-Diamino-6-(5-phospho-D-ribosylamino)pyrimidin-4(3H)-one. GTP + 4 H2O <=> Formate + 2,5-Diamino-6-(5-phospho-D-ribosylamino)pyrimidin-4(3H)-one + 2 Orthophosphate (R00425, EC 3.5.4.25). Catalysed by 3,4-dihydroxy 2-butanone 4-phosphate synthase / GTP cyclohydrolase II: VITFI_CDS2019.
  7,8-Dihydroneopterin 3'-triphosphate => 6-Pyruvoyltetrahydropterin. 7,8-Dihydroneopterin 3'-triphosphate <=> 6-Pyruvoyltetrahydropterin + Triphosphate (R04286, EC 4.2.3.12). Catalysed by 6-pyruvoyltetrahydropterin/6-carboxytetrahydropterin synthase: VITFI_CDS2792.
  7,8-Dihydroneopterin => 7,8-Dihydroxanthopterin. 7,8-Dihydroneopterin + Oxygen <=> 7,8-Dihydroxanthopterin + Formate + Glycolaldehyde (R11037, EC 1.13.11.81). Catalysed by 7,8-dihydroneopterin aldolase/epimerase/oxygenase: VITFI_CDS1364.
  7,8-Dihydroneopterin <=> 7,8-Dihydromonapterin (R11073, EC 5.1.99.8). Catalysed by 7,8-dihydroneopterin aldolase/epimerase/oxygenase: VITFI_CDS1364.
  Dihydrofolate <=> Folate. Dihydrofolate + NAD+ <=> Folate + NADH + H+ (R02235, EC 1.5.1.3). Catalysed by dihydrofolate reductase: VITFI_CDS2181.
  Folate => Tetrahydrofolate. Tetrahydrofolate + 2 NAD+ <=> Folate + 2 NADH + 2 H+ (R00937, EC 1.5.1.3). Catalysed by dihydrofolate reductase: VITFI_CDS2181.
  Tetrahydrofolate <=> THF-L-glutamate. ATP + Tetrahydrofolate + L-Glutamate <=> ADP + Orthophosphate + THF-L-glutamate (R00942, EC 6.3.2.17). Catalysed by dihydrofolate synthase / folylpolyglutamate synthase: VITFI_CDS2929.
  Folate => Tetrahydrofolate. Tetrahydrofolate + 2 NADP+ <=> Folate + 2 NADPH + 2 H+ (R00940, EC 1.5.1.3). Catalysed by dihydrofolate reductase: VITFI_CDS2181.
  Dihydrofolate <=> Folate. Dihydrofolate + NADP+ <=> Folate + NADPH + H+ (R02236, EC 1.5.1.3). Catalysed by dihydrofolate reductase: VITFI_CDS2181.
  Tetrahydrobiopterin => 4a-Hydroxytetrahydrobiopterin. L-Phenylalanine + Tetrahydrobiopterin + Oxygen <=> L-Tyrosine + 4a-Hydroxytetrahydrobiopterin (R07211, EC 1.14.16.1). Catalysed by phenylalanine-4-hydroxylase: VITFI_CDS0676.
  4a-Hydroxytetrahydrobiopterin => Dihydrobiopterin. 4a-Hydroxytetrahydrobiopterin <=> Dihydrobiopterin + H2O (R04734, EC 4.2.1.96). Catalysed by 4a-hydroxytetrahydrobiopterin dehydratase: VITFI_CDS3019.
  7,8-Dihydrobiopterin => Tetrahydrobiopterin. Tetrahydrobiopterin + NADP+ <=> 7,8-Dihydrobiopterin + NADPH + H+ (R11765, EC 1.5.1.3). Catalysed by dihydrofolate reductase: VITFI_CDS2181.
  Molybdoenzyme molybdenum cofactor => Guanylyl molybdenum cofactor. Molybdoenzyme molybdenum cofactor + GTP <=> Guanylyl molybdenum cofactor + Diphosphate (R11581, EC 2.7.7.77). Catalysed by molybdenum cofactor guanylyltransferase: VITFI_CDS1702.
  Chorismate => 4-Amino-4-deoxychorismate. Chorismate + L-Glutamine <=> 4-Amino-4-deoxychorismate + L-Glutamate (R01716, EC 2.6.1.85). Catalysed by para-aminobenzoate synthetase / 4-amino-4-deoxychorismate lyase: VITFI_CDS2172.
  4-Amino-4-deoxychorismate => 4-Aminobenzoate. 4-Amino-4-deoxychorismate <=> 4-Aminobenzoate + Pyruvate (R05553, EC 4.1.3.38). Catalysed by para-aminobenzoate synthetase / 4-amino-4-deoxychorismate lyase: VITFI_CDS2172.
  THF-polyglutamate <=> THF-polyglutamate. ATP + THF-polyglutamate(n) + L-Glutamate <=> ADP + Orthophosphate + THF-polyglutamate(n+1) (R04241, EC 6.3.2.17). Catalysed by dihydrofolate synthase / folylpolyglutamate synthase: VITFI_CDS2929.

## Modules complete in this genome
  Tetrahydrofolate biosynthesis, GTP => THF (M00126)
  Molybdenum cofactor biosynthesis, GTP => molybdenum cofactor (M00880)
  PreQ1 biosynthesis, GTP => 7-Aminomethyl-7-deazaguanine (M00988)
